Uracil degradation via oxidative pathway in Streptosporangium roseum DSM 43021

Class: Pyrimidine metabolism. Proteins placed by automatic annotation (unreviewed entries).

Sub-pathway: malonate and urea from uracil
Step 2 of 3: barbiturase (EC 3.5.2.1). Genes: Sros_6541 (D2B230)
  barbiturate + H2O = 3-oxo-3-ureidopropanoate [RHEA:18653]
